Organism: Camelus ferus. Proteins placed by automatic annotation (unreviewed entries).

Sub-pathway: glutaryl-CoA from L-lysine
Step 1 of 6: saccharopine dehydrogenase (NADP(+), L-lysine-forming) (EC 1.5.1.8); saccharopine dehydrogenase (NAD(+), L-glutamate-forming) (EC 1.5.1.9). Genes: AASS (A0A8B8TB77)
  L-saccharopine + NADP(+) + H2O = L-lysine + 2-oxoglutarate + NADPH + H(+) [RHEA:19373]
  L-saccharopine + NAD(+) + H2O = (S)-2-amino-6-oxohexanoate + L-glutamate + NADH + H(+) [RHEA:24520]
Step 6 of 6: dihydrolipoyllysine-residue succinyltransferase (EC 2.3.1.61). Genes: DLST (A0A8B8T7V4)
  N(6)-[(R)-dihydrolipoyl]-L-lysyl-[protein] + succinyl-CoA = N(6)-[(R)-S(8)-succinyldihydrolipoyl]-L-lysyl-[protein] + CoA [RHEA:15213]

Pathway: L-lysine degradation via saccharopine pathway (amino-acid degradation) in Camelus ferus.
